A KEGG organism pathway
Organism: Cheilinus undulatus (humphead wrasse) (Eukaryotes > Animals > Fishes > other Teleostei)
Projected from a reference pathway through KEGG orthologs, so not all of it need apply to this organism.

[Interactions and regulation (reference wiring, genes placed by orthology)]
  rptor binds mtor.
  mtor binds mlst8.
  The complex of rptor + mtor + mlst8 inhibits the complex of ulk2 + atg13 + atg101 by phosphorylation.
  The complex of rptor + mtor + mlst8 activates igbp1.
  igbp1 activates 121509686 [PPP2C]/121516574 [PPP2C]/121518827 [PPP2C].
  121509686 [PPP2C]/121516574 [PPP2C]/121518827 [PPP2C] inhibits the complex of ulk2 + atg13 + atg101 by dephosphorylation.
  ulk2 activates atg13.
  atg13 binds atg101.
  pik3c3 activates 1-Phosphatidyl-D-myo-inositol by phosphorylation.
  atg10 activates atg12.
  atg5 binds atg12.
  atg16l1 binds the complex of atg12 + atg5.
  The complex of atg16l1 + atg12 + atg5 indirectly activates gabarapa group (gabarapa, zgc:92606, 121514922 [GABARAP], 121515083 [GABARAP]).
  The complex of atg16l1 + atg12 + atg5 activates atg3.
  atg3 activates gabarapa group.
  atg4da group (atg4da, atg4b, atg4c, 121529091 [ATG4]) activates gabarapa group.
  atg4da group inhibits the complex of gabarapa group + Phosphatidylethanolamine.
  atg7 activates atg12 and gabarapa group.

[Genes]
  pik3c3 (121504902): phosphatidylinositol 3-kinase catalytic subunit type 3 isoform X1 [K00914; EC 2.7.1.137]
  121509686: serine/threonine-protein phosphatase 2A catalytic subunit beta isoform [K04382; EC 3.1.3.16]
  121516574: serine/threonine-protein phosphatase 2A catalytic subunit alpha isoform-like [K04382; EC 3.1.3.16]
  121518827: serine/threonine-protein phosphatase 2A catalytic subunit alpha isoform [K04382; EC 3.1.3.16]
  mtor (121517172): serine/threonine-protein kinase mTOR [K07203; EC 2.7.11.1]
  rptor (121508202): regulatory associated protein of mTOR [K07204]
  mlst8 (121528348): target of rapamycin complex subunit LST8 [K08266]
  ulk2 (121518661): serine/threonine-protein kinase ULK2 [K08269; EC 2.7.11.1]
  atg13 (121506026): autophagy-related protein 13 [K08331]
  pik3r4 (121513697): phosphoinositide 3-kinase regulatory subunit 4 [K08333; EC 2.7.11.1]
  becn1 (121528688): beclin [K08334]
  atg12 (121513022): ubiquitin-like protein ATG12 [K08336]
  atg7 (121507181): ubiquitin-like modifier-activating enzyme ATG7 [K08337]
  atg5 (121513860): autophagy-related protein 5 [K08339]
  gabarapa (121504145): GABA(A) receptor-associated protein [K08341]
  zgc:92606 (121513052): GABA(A) receptor-associated protein [K08341]
  121514922: GABA(A) receptor-associated protein [K08341]
  121515083: GABA(A) receptor-associated protein [K08341]
  atg4da (121508724): cysteine protease ATG4 [K08342; EC 3.4.22.-]
  atg4b (121512445): cysteine protease ATG4 [K08342; EC 3.4.22.-]
  atg4c (121512567): cysteine protease ATG4 [K08342; EC 3.4.22.-]
  121529091: cysteine protease ATG4 [K08342; EC 3.4.22.-]
  atg3 (121506188): ubiquitin-like-conjugating enzyme ATG3 [K08343]
  igbp1 (121515991): immunoglobulin-binding protein 1 [K17606]
  atg10 (121520592): ubiquitin-like-conjugating enzyme ATG10 [K17888]
  atg16l1 (121525017): autophagy-related protein 16-1 [K17890]
  atg2a (121516172): autophagy-related protein 2 [K17906]
  121526050: autophagy-related protein 2 [K17906]
  atg9b (121519989): autophagy-related protein 9 [K17907]
  atg9a (121526632): autophagy-related protein 9 [K17907]
  wipi1 (121503399): autophagy-related protein 18 [K17908]
  wipi2 (121503803): autophagy-related protein 18 [K17908]
  121528241: autophagy-related protein 18 [K17908]
  atg101 (121518330): autophagy-related protein 101 [K19730]

Name of this pathway: Autophagy - other - Cheilinus undulatus (humphead wrasse)
KEGG pathway cud04136
Class: Cellular Processes > Transport and catabolism
